Organism: Aminipila luticellarii JN-18, genome GCF_004103735.1 (Clostridia); 10 of 18 orthologous groups of one pathway present.

- Pgi, Glucose-6-phosphate isomerase (COG0166; EC 5.3.1.9): EQM06_RS01085 (WP_128744585.1, 422 aa)
- PfkA, 6-phosphofructokinase, ATP- or PPi-dependent (COG0205; EC 2.7.1.11;EC 2.7.1.90): EQM06_RS08410 (WP_128745887.1, 320 aa)
- RbsK, 6-phosphofructokinase, ribokinase family (COG0524; EC 2.7.1.11): EQM06_RS00160 (WP_128744414.1, 298 aa), EQM06_RS01750 (WP_128744705.1, 309 aa), EQM06_RS04645 (WP_164914350.1, 290 aa)
- Fba, Fructose bisphosphate aldolase, class II (COG0191; EC 4.1.2.13): EQM06_RS09820 (WP_128746268.1, 309 aa)
- TpiA, Triosephosphate isomerase (COG0149; EC 5.3.1.1): EQM06_RS08300 (WP_128746830.1, 248 aa)
- GapA, Glyceraldehyde-3-phosphate dehydrogenase (COG0057; EC 1.2.1.12): EQM06_RS08310 (WP_128745868.1, 338 aa), EQM06_RS08355 (WP_128745877.1, 339 aa)
- Pgk, 3-phosphoglycerate kinase (COG0126; EC 2.7.2.3): EQM06_RS08305 (WP_128745867.1, 394 aa)
- GpmI, Phosphoglycerate mutase, BPG-independent (COG0696; EC 5.4.2.12): EQM06_RS04095 (WP_128745127.1, 512 aa)
- ApgM, Phosphoglycerate mutase, BPG-independent, archaeal type (COG3635; EC 5.4.2.12): EQM06_RS01375 (WP_128744638.1, 424 aa)
- Eno, Enolase (COG0148; EC 4.2.1.11): EQM06_RS08295 (WP_128745866.1, 430 aa)
Not found in this genome: Glk (COG0837), Hxk (COG5026), OxdD (COG2140), Pfk2 (COG4809), Fba1 (COG3588), FbaB (COG1830), GpmA (COG0588), PykF (COG0469)

Pathway or system: Glycolysis.
